NAD(+) biosynthesis in Ascodesmis nigricans

Class: Cofactor biosynthesis. Proteins placed by automatic annotation (unreviewed entries).

Sub-pathway: nicotinate D-ribonucleotide from nicotinate
Step 1 of 1: nicotinate phosphoribosyltransferase (EC 6.3.4.21). Genes: EX30DRAFT_325862 (A0A4S2N6P9)
  5-phospho-alpha-D-ribose 1-diphosphate + nicotinate + ATP + H2O = nicotinate beta-D-ribonucleotide + ADP + phosphate + diphosphate [RHEA:36163]

Sub-pathway: quinolinate from L-kynurenine
Step 1 of 3: kynurenine 3-monooxygenase (EC 1.14.13.9). Genes: BNA4 (EX30DRAFT_331687, A0A4V3SIN7)
  L-kynurenine + NADPH + O2 + H(+) = 3-hydroxy-L-kynurenine + NADP(+) + H2O [RHEA:20545]
Step 2 of 3: kynureninase (EC 3.7.1.3). Genes: BNA5 (EX30DRAFT_300493, A0A4S2N5V6)
  3-hydroxy-L-kynurenine + H2O = 3-hydroxyanthranilate + L-alanine + H(+) [RHEA:25143]
  L-kynurenine + H2O = anthranilate + L-alanine + H(+) [RHEA:16813]
Step 3 of 3: 3-hydroxyanthranilate 3,4-dioxygenase (EC 1.13.11.6). Genes: BNA1 (EX30DRAFT_363399, A0A4S2MYD8)
  3-hydroxyanthranilate + O2 = (2Z,4Z)-2-amino-3-carboxymuconate 6-semialdehyde [RHEA:17953]

Sub-pathway: nicotinate D-ribonucleotide from quinolinate
Step 1 of 1: nicotinate-nucleotide diphosphorylase (carboxylating) (EC 2.4.2.19). Genes: EX30DRAFT_338919 (A0A4S2N5H1)
  nicotinate beta-D-ribonucleotide + CO2 + diphosphate = quinolinate + 5-phospho-alpha-D-ribose 1-diphosphate + 2 H(+) [RHEA:12733]

Sub-pathway: deamido-NAD(+) from nicotinate D-ribonucleotide
Step 1 of 1: nicotinate-nucleotide adenylyltransferase (EC 2.7.7.18); nicotinamide-nucleotide adenylyltransferase (EC 2.7.7.1). Genes: EX30DRAFT_371122 (A0A4S2MYR4)
  nicotinate beta-D-ribonucleotide + ATP + H(+) = deamido-NAD(+) + diphosphate [RHEA:22860]
  beta-nicotinamide D-ribonucleotide + ATP + H(+) = diphosphate + NAD(+) [RHEA:21360]

Sub-pathway: NAD(+) from deamido-NAD(+) (L-Gln route)
Step 1 of 1: NAD(+) synthase (glutamine-hydrolyzing) (EC 6.3.5.1). Genes: EX30DRAFT_328110 (A0A4S2N532)
  deamido-NAD(+) + L-glutamine + ATP + H2O = L-glutamate + AMP + diphosphate + NAD(+) + H(+) [RHEA:24384]
